Target: Sap25
Organism: Mus musculus (translated from human by orthology)
Evidence: text mining, prediction, high-throughput screens or automatic expansion of pathway diagrams; not curated as such by hand
Identifier: H3BLC5

Text-mined or predicted regulation:
- Transcription factors without a cited paper, each regulates transcription of Sap25: Fosl2 [ENCODE-proximal]